Organism: Limnoraphis sp. WC205, genome GCA_022184905.1 (Cyanobacteriota); 11 of 12 orthologous groups of one pathway present.

- MetL1, Aspartate kinase (COG0527; EC 2.7.2.4): KA714_17865 (MCG5059793.1, 609 aa)
  L-aspartate + ATP = 4-phospho-L-aspartate + ADP
- Asd, Aspartate-semialdehyde dehydrogenase (COG0136; EC 1.2.1.11): KA714_24275 (MCG5061004.1, 352 aa)
  L-aspartate 4-semialdehyde + phosphate + NADP(+) = 4-phospho-L-aspartate + NADPH + H(+)
- DapA, 4-hydroxy-tetrahydrodipicolinate synthase (COG0329; EC 4.3.3.7): KA714_24265 (MCG5061003.1, 296 aa)
  L-aspartate 4-semialdehyde + pyruvate = (2S,4S)-4-hydroxy-2,3,4,5-tetrahydrodipicolinate + H2O + H(+)
- DapB, 4-hydroxy-tetrahydrodipicolinate reductase (COG0289; EC 1.17.1.8): KA714_26935 (MCG5061501.1, 275 aa)
  (1) (S)-2,3,4,5-tetrahydrodipicolinate + NAD(+) + H2O = (2S,4S)-4-hydroxy-2,3,4,5-tetrahydrodipicolinate + NADH + H(+). (2) (S)-2,3,4,5-tetrahydrodipicolinate + NADP(+) + H2O = (2S,4S)-4-hydroxy-2,3,4,5-tetrahydrodipicolinate + NADPH + H(+)
- AbgB, N-acetyldiaminopimelate deacetylase (COG1473; EC 3.5.1.47): KA714_04640 (MCG5057296.1, 403 aa), KA714_25370 (MCG5061206.1, 403 aa)
  N-acetyl-(2S,6S)-2,6-diaminopimelate + H2O = (2S,6S)-2,6-diaminopimelate + acetate
- DapF, Diaminopimelate epimerase (COG0253; EC 5.1.1.7): KA714_24380 (MCG5061025.1, 289 aa)
  (2S,6S)-2,6-diaminopimelate = meso-2,6-diaminopimelate
- LysA, Diaminopimelate decarboxylase (COG0019; EC 4.1.1.20): KA714_06105 (MCG5057576.1, 402 aa), KA714_14215 (MCG5059097.1, 464 aa)
  meso-2,6-diaminopimelate + H(+) = L-lysine + CO2
- ARO8, 2-aminoadipate aminotransferase (COG1167; EC 2.6.1.39): KA714_10895 (MCG5058483.1, 483 aa)
  L-2-aminoadipate + 2-oxoglutarate = 2-oxoadipate + L-glutamate
- LysX, LysW-2-aminoadipate ligase (COG0189; EC 6.3.2.43): KA714_21815 (MCG5060538.1, 301 aa), KA714_26270 (MCG5061375.1, 316 aa), KA714_29015 (MCG5061896.1, 321 aa)
  [amino-group carrier protein]-C-terminal-L-glutamate + L-2-aminoadipate + ATP = [amino-group carrier protein]-C-terminal-N-(1,4-dicarboxybutan-1-yl)-L-glutamine + ADP + phosphate + H(+)
- Lys2b, 2-aminoadipate reductase (COG3320; EC 1.2.1.31): KA714_05795 (MCG5057517.1, 529 aa)
  (1) (S)-2-amino-6-oxohexanoate + NADP(+) + H2O = L-2-aminoadipate + NADPH + 2 H(+). (2) (S)-2-amino-6-oxohexanoate + NAD(+) + H2O = L-2-aminoadipate + NADH + 2 H(+)
- Saccharopine reductase, EC 1.5.1.10 (COG1748): KA714_02360 (MCG5056873.1, 366 aa)
Not found in this genome: DapD (COG2171)

Pathway or system: Lysine biosynthesis.
